Organism: Neokomagataea tanensis AH13 NBRC 106556, genome GCF_006542335.1 (Alphaproteobacteria); 5 of 6 orthologous groups of one pathway present.

- GlnA, Glutamine synthetase (COG0174; EC 6.3.1.2): D5366_RS05070 (WP_170211049.1, 481 aa)
  L-glutamate + NH4(+) + ATP = L-glutamine + ADP + phosphate + H(+)
- GltB1, Glutamate synthase domain 1 (COG0067; EC 1.4.1.13): D5366_RS07750 (WP_141492986.1, 1503 aa)
  2 L-glutamate + NADP(+) = L-glutamine + 2-oxoglutarate + NADPH + H(+)
- GltB2, Glutamate synthase domain 2 (COG0069; EC 1.4.1.13): D5366_RS07750 (WP_141492986.1, 1503 aa)
  2 L-glutamate + NADP(+) = L-glutamine + 2-oxoglutarate + NADPH + H(+)
- GltB3, Glutamate synthase domain 3 (COG0070; EC 1.4.1.13): D5366_RS07750 (WP_141492986.1, 1503 aa)
  2 L-glutamate + NADP(+) = L-glutamine + 2-oxoglutarate + NADPH + H(+)
- GltD, NADPH-dependent glutamate synthase small chain (COG0493; EC 1.4.1.13): D5366_RS07745 (WP_141492985.1, 482 aa), D5366_RS09790 (WP_141493405.1, 444 aa)
  2 L-glutamate + NADP(+) = L-glutamine + 2-oxoglutarate + NADPH + H(+)
Not found in this genome: GdhA (COG0334)

Pathway or system: Glutamine biosynthesis.
